Organism: Brassica juncea

Inferred computationally, by protein orthology, from the curated rice pathway; names of forms and residue numbers follow that pathway's proteins.

Steps (the source gives no order; links and order are inferred where one step's product is used by another):

Reaction 1: Expression of PRR95
Outputs: Homologues of PRR95
Location: nucleoplasm
Where:
  Homologues of PRR95 = any of BjuB06g57140S, BjuB04g51070S, BjuB07g33460S, BjuA06g12080S
Next: step 2

Reaction 2: Expression of CCA1
Outputs: Homologues of CCA1
Location: nucleoplasm
Activators (+): CK2 alpha:CK2 beta | PIF3:PHYA
Inhibited by: Homologues of PRR73 | Homologues of PRR95 | Homologues of CHE
Where:
  Homologues of CCA1 = any of BjuA08g31530S, BjuB06g57350S
  CK2 alpha:CK2 beta = complex of Homologues of CK2 beta, Ghost homologue of CK2 alpha
  Homologues of CK2 beta = any of BjuB08g02030S, BjuA09g14900S, BjuB06g54340S, BjuB08g38450S
  Homologues of PRR73 = any of BjuA10g28820S, BjuB02g47310S, BjuA02g41080S
  Homologues of CHE = any of BjuB02g65130S, BjuB07g34000S, BjuA10g24810S, BjuA02g43130S, BjuA09g65180S, BjuA03g54450S, BjuA06g13060S, BjuB08g57760S, BjuB05g39380S, BjuB02g43300S, BjuA02g03210S
  PIF3:PHYA = complex of Ghost homologue of PIF3, BjuA06g36490S
Next: step 4, step 3

Reaction 3: Phosphorylation of CCA1
Inputs: Homologues of CCA1 + ATP
Outputs: ADP + phosphorylated Homologues of CCA1
Location: nucleoplasm
Enzyme or catalyst: CK2 alpha:CK2 beta, protein serine/threonine kinase activity (EC 2.7.11.-)
Next: step 4

Reaction 4: Expression of PRR1/TOC1
Outputs: BjuB07g34400S
Location: nucleoplasm
Inhibited by: Homologues of CCA1
Next: step 5, step 6

Reaction 5: Expression of CHE
Outputs: Homologues of CHE
Location: nucleoplasm
Inhibited by: BjuB07g34400S
Next: step 2

Reaction 6: ubiquitin mediated degradation of TOC1
Inputs: BjuB07g34400S
Location: nucleoplasm
Inhibited by: ZTL:GI
Where:
  ZTL:GI = complex of Homologues of ZTL, Ghost homologue of OsGI
  Homologues of ZTL = any of BjuB03g02250S, BjuB03g02260S, BjuA07g01540S, BjuB03g02240S, BjuA07g01530S, BjuA07g01550S

Reaction 7: conversion of active PHYA into inactive PHYA
Inputs: BjuA06g36490S (active)
Outputs: BjuA06g36490S (inactive)
Location: cytosol
Next: step 9, step 8

Reaction 8: conversion of inactive PHYA into active PHYA
Inputs: BjuA06g36490S (inactive)
Outputs: BjuA06g36490S (active)
Location: cytosol
Next: step 9, step 7

Reaction 9: translocation of PHYA from cytosol to nucleoplasm
Inputs: BjuA06g36490S [cytosol]
Outputs: BjuA06g36490S [nucleoplasm]

Reaction 10: conversion of active PHYB into inactive PHYB
Inputs: BjuB01g10920S (active)
Outputs: BjuB01g10920S (inactive)
Location: cytosol
Activators (+): Far-red light
Where:
  Far-red light = photon
Next: step 12, step 11

Reaction 11: conversion of inactive PHYB into active PHYB
Inputs: BjuB01g10920S (inactive)
Outputs: BjuB01g10920S (active)
Location: cytosol
Activators (+): Red light
Where:
  Red light = photon
Next: step 12, step 10

Reaction 12: translocation of PHYB from cytosol to nucleoplasm
Inputs: BjuB01g10920S [cytosol]
Outputs: BjuB01g10920S [nucleoplasm]

Reaction 13: Activation of CRY
Outputs: CRY
Location: nucleoplasm
Activators (+): Blue light
Where:
  CRY = any of Homologues of CRY1, Homologues of CRY2
  Homologues of CRY1 = any of BjuA09g45080S, BjuB08g18250S
  Homologues of CRY2 = any of BjuA08g30820S, BjuB03g58530S
  Blue light = photon
Next: step 14

Reaction 14: Formation of COP1:SPA1 complex
Inputs: Homologues of COP1 + Homologues of SPA1
Outputs: COP1:SPA1
Location: nucleoplasm
Inhibited by: CRY
Where:
  Homologues of COP1 = any of BjuB01g41370S, BjuB06g37930S, BjuA05g10570S
  Homologues of SPA1 = any of BjuA05g01360S, BjuB08g20770S, BjuA09g46510S
  COP1:SPA1 = complex of Homologues of COP1, Homologues of SPA1
Next: step 15

Reaction 15: ubiquitin mediated degradation of HY5
Inputs: Homologues of Hy5
Location: nucleoplasm
Inhibited by: COP1:SPA1
Where:
  Homologues of Hy5 = any of BjuB04g43890S, BjuB02g41500S, BjuA02g39590S

Members (46): BjuA02g03210S, BjuA02g39590S, BjuA02g41080S, BjuA02g43130S, BjuA03g54450S, BjuA05g01360S, BjuA05g10570S, BjuA06g12080S, BjuA06g13060S, BjuA06g36490S, BjuA07g01530S, BjuA07g01540S, BjuA07g01550S, BjuA08g30820S, BjuA08g31530S, BjuA09g14900S, BjuA09g45080S, BjuA09g46510S, BjuA09g65180S, BjuA10g24810S, BjuA10g28820S, BjuB01g10920S, BjuB01g41370S, BjuB02g41500S, BjuB02g43300S, BjuB02g47310S, BjuB02g65130S, BjuB03g02240S, BjuB03g02250S, BjuB03g02260S, BjuB03g58530S, BjuB04g43890S, BjuB04g51070S, BjuB05g39380S, BjuB06g37930S, BjuB06g54340S, BjuB06g57140S, BjuB06g57350S, BjuB07g33460S, BjuB07g34000S, BjuB07g34400S, BjuB08g02030S, BjuB08g18250S, BjuB08g20770S, BjuB08g38450S, BjuB08g57760S

Pathway: Circadian rhythm
Plant Reactome R-BJU-8933811; GO: circadian rhythm (GO:0007623)